# Lipid metabolism > fatty acid biosynthesis > plastidial fatty acid synthase (ptFAS) system > enoyl-ACP reductase (ER)

Organism: Ananas comosus
Source: MapMan bin assignment (PLAZA 5.0)

Genes assigned to this bin (3):
- Aco022642
- Aco015680
- LOC109724510 (enoyl-[acyl-carrier-protein] reductase [NADH] 1, chloroplastic-like)

Identifier: 5.1.4.5
Parent bin: Lipid metabolism > fatty acid biosynthesis > plastidial fatty acid synthase (ptFAS) system
